Galactose metabolism in Enterovirga aerilata

Class: Carbohydrate metabolism. Proteins placed by automatic annotation (unreviewed entries).

Member: UDP-glucose 4-epimerase (EC 5.1.3.2). Genes: galE (HJG44_02715, A0A849HUY2)
  UDP-alpha-D-glucose = UDP-alpha-D-galactose [RHEA:22168]
